# Solute transport > carrier-mediated transport > VIT family

Organism: Micromonas commoda
Source: MapMan bin assignment (PLAZA 5.0)

Solute transport > carrier-mediated transport > VIT family > metal cation transporter (VIT) (1):
- MCO11G458

Identifier: 24.2.12
Parent bin: Solute transport > carrier-mediated transport
Child terms with annotated genes: Solute transport > carrier-mediated transport > VIT family > metal cation transporter (VIT) (1)
